MapMan bin: Solute transport > primary active transport
Species: Secale cereale
Database: MapMan bin assignment (PLAZA 5.0)
Identifier: 24.1
Parent bin: Solute transport
Child terms with annotated genes: Solute transport > primary active transport > V-type ATPase complex (34); Solute transport > primary active transport > P-type ATPase superfamily (70); Solute transport > primary active transport > ABC superfamily (170); Solute transport > primary active transport > VHP PPase family (7)

Solute transport > primary active transport > V-type ATPase complex (34):
- GWHGASIY015563
- GWHGASIY042780
- GWHGASIY003668
- GWHGASIY014401
- GWHGASIY012686
- GWHGASIY014893
- GWHGASIY007844
- GWHGASIY011733
- GWHGASIY031458
- GWHGASIY038174
- GWHGASIY010626
- GWHGASIY015058
- GWHGASIY015153
- GWHGASIY028928
- GWHGASIY031828
- GWHGASIY014385
- GWHGASIY019168
- GWHGASIY005605
- GWHGASIY010499
- GWHGASIY011367
- GWHGASIY038391
- GWHGASIY015263
- GWHGASIY007841
- GWHGASIY023791
- GWHGASIY010888
- GWHGASIY013881
- GWHGASIY031392
- GWHGASIY040048
- GWHGASIY015398
- GWHGASIY005805
- GWHGASIY003696
- GWHGASIY014396
- GWHGASIY016548
- GWHGASIY003934

Solute transport > primary active transport > P-type ATPase superfamily (70):
GWHGASIY000236, GWHGASIY000482, GWHGASIY000483, GWHGASIY000487, GWHGASIY000999, GWHGASIY001656, GWHGASIY003325, GWHGASIY003337, GWHGASIY003406, GWHGASIY004072, GWHGASIY004330, GWHGASIY004331, GWHGASIY004734, GWHGASIY004814, GWHGASIY007769, GWHGASIY008204, GWHGASIY008581, GWHGASIY009473, GWHGASIY010343, GWHGASIY010426, GWHGASIY010578, GWHGASIY011278, GWHGASIY015579, GWHGASIY018289, GWHGASIY018290,
GWHGASIY018908, GWHGASIY019056, GWHGASIY019404, GWHGASIY019972, GWHGASIY020097, GWHGASIY020105, GWHGASIY020282, GWHGASIY020313, GWHGASIY020419, GWHGASIY021391, GWHGASIY024693, GWHGASIY024695, GWHGASIY026396, GWHGASIY026492, GWHGASIY026960, GWHGASIY028161, GWHGASIY028228, GWHGASIY028683, GWHGASIY030057, GWHGASIY030090, GWHGASIY030536, GWHGASIY030578, GWHGASIY031447, GWHGASIY031486, GWHGASIY031502,
GWHGASIY033502, GWHGASIY033851, GWHGASIY034513, GWHGASIY034617, GWHGASIY034628, GWHGASIY035844, GWHGASIY037646, GWHGASIY037675, GWHGASIY038026, GWHGASIY038614, GWHGASIY038624, GWHGASIY038737, GWHGASIY038962, GWHGASIY038963, GWHGASIY040060, GWHGASIY040609, GWHGASIY040660, GWHGASIY040962, GWHGASIY041453, GWHGASIY041483

Solute transport > primary active transport > ABC superfamily (170):
GWHGASIY043654, GWHGASIY035256, GWHGASIY011721, GWHGASIY024809, GWHGASIY019986, GWHGASIY017861, GWHGASIY003212, GWHGASIY021686, GWHGASIY034707, GWHGASIY030515, GWHGASIY010737, GWHGASIY036815, GWHGASIY014057, GWHGASIY021684, GWHGASIY000539, GWHGASIY031645, GWHGASIY016635, GWHGASIY000161, GWHGASIY034713, GWHGASIY004275, GWHGASIY013885, GWHGASIY012696, GWHGASIY015182, GWHGASIY016717, GWHGASIY031709,
GWHGASIY001795, GWHGASIY025619, GWHGASIY021674, GWHGASIY004741, GWHGASIY015783, GWHGASIY038602, GWHGASIY037381, GWHGASIY028379, GWHGASIY011725, GWHGASIY029553, GWHGASIY038087, GWHGASIY001640, GWHGASIY037882, GWHGASIY042885, GWHGASIY042784, GWHGASIY036540, GWHGASIY040088, GWHGASIY022297, GWHGASIY038070, GWHGASIY029985, GWHGASIY015143, GWHGASIY010034, GWHGASIY009426, GWHGASIY019279, GWHGASIY030214,
GWHGASIY004737, GWHGASIY021672, GWHGASIY004938, GWHGASIY009151, GWHGASIY025620, GWHGASIY004742, GWHGASIY021680, GWHGASIY021371, GWHGASIY015923, GWHGASIY015144, GWHGASIY009990, GWHGASIY036560, GWHGASIY031328, GWHGASIY015655, GWHGASIY029608, GWHGASIY021730, GWHGASIY029137, GWHGASIY004736, GWHGASIY009765, GWHGASIY001388, GWHGASIY029400, GWHGASIY029912, GWHGASIY039989, GWHGASIY021677, GWHGASIY042992,
GWHGASIY023190, GWHGASIY041893, GWHGASIY005551, GWHGASIY005211, GWHGASIY038665, GWHGASIY000959, GWHGASIY019275, GWHGASIY010022, GWHGASIY036504, GWHGASIY013919, GWHGASIY042039, GWHGASIY025817, GWHGASIY041742, GWHGASIY023189, GWHGASIY018738, GWHGASIY006864, GWHGASIY018823, GWHGASIY021671, GWHGASIY039061, GWHGASIY040239, GWHGASIY006518, GWHGASIY010877, GWHGASIY029609, GWHGASIY016558, GWHGASIY043546,
GWHGASIY013983, GWHGASIY031758, GWHGASIY041601, GWHGASIY039186, GWHGASIY029607, GWHGASIY022277, GWHGASIY022298, GWHGASIY033673, GWHGASIY014141, GWHGASIY035390, GWHGASIY013986, GWHGASIY004654, GWHGASIY036542, GWHGASIY021693, GWHGASIY010838, GWHGASIY040574, GWHGASIY012108, GWHGASIY017175, GWHGASIY006740, GWHGASIY021685, GWHGASIY040197, GWHGASIY009767, GWHGASIY039400, GWHGASIY036991, GWHGASIY020914,
GWHGASIY043841, GWHGASIY010011, GWHGASIY042321, GWHGASIY034282, GWHGASIY005552, GWHGASIY012673, GWHGASIY005553, GWHGASIY015651, GWHGASIY021149, GWHGASIY013992, GWHGASIY022956, GWHGASIY001930, GWHGASIY036663, GWHGASIY010017, GWHGASIY040349, GWHGASIY040167, GWHGASIY015145, GWHGASIY008780, GWHGASIY011009, GWHGASIY037384, GWHGASIY026662, GWHGASIY043642, GWHGASIY032846, GWHGASIY030215, GWHGASIY011008,
GWHGASIY028377, GWHGASIY022037, GWHGASIY027949, GWHGASIY036541, GWHGASIY029138, GWHGASIY029799, GWHGASIY030978, GWHGASIY025966, GWHGASIY001011, GWHGASIY012902, GWHGASIY038628, GWHGASIY004044, GWHGASIY004936, GWHGASIY016940, GWHGASIY035544, GWHGASIY040166, GWHGASIY031205, GWHGASIY031349, GWHGASIY013982, GWHGASIY043449

Solute transport > primary active transport > VHP PPase family (7):
- GWHGASIY001364
- GWHGASIY001379
- GWHGASIY003347
- GWHGASIY021423
- GWHGASIY021442
- GWHGASIY033661
- GWHGASIY035919
